cholesterol degradation to androstenedione III (anaerobic) in Hypericibacter adhaerens
Subsystem of Hypericibacter-adhaerens (paromita98/RECONSTRUCTION-OF-GENOME-SCALE-METABOLIC-MODEL), a genome-scale metabolic model of Hypericibacter adhaerens. It holds 3 reactions.

- (2S)-2-Methylacyl-CoA <-> (2R)-2-Methylacyl-CoA in the cytosol. (2S)-2-Methylacyl-CoA 2-epimerase (EC 5.1.99.4), no gene assigned. KEGG R04729; MetaNetX MNXR109085.
- (25R)-3alpha,7alpha-Dihydroxy-5beta-cholestanoyl-CoA <-> (25S)-3alpha,7alpha-Dihydroxy-5beta-cholestanoyl-CoA in the cytosol. 3alpha,7alpha-dihydroxy-5beta-cholestanoyl-CoA 25-epimerase (EC 5.1.99.4), no gene assigned. KEGG R08739; MetaNetX MNXR112243.
- 3 H+ + (25R)-3alpha,7alpha,12alpha-Trihydroxy-5beta-cholestan-26-oyl-CoA <-> (25S)-3alpha,7alpha,12alpha-Trihydroxy-5beta-cholestan-26-oyl-CoA in the cytosol. 3alpha,7alpha,12alpha-trihydroxy-5beta-cholestan-26-oyl-CoA25-epimerase (EC 5.1.99.4), no gene assigned. KEGG R08734; MetaNetX MNXR112240.